Pathway: Glycosphingolipid biosynthesis - globo and isoglobo series - Venturia canescens
KEGG pathway vcan00603
Organism: Venturia canescens (Eukaryotes > Animals > Insects > Hymenoptera)
Derived from the reference map by orthology, which does not show that the pathway is active here.
Class: Metabolism > Glycan biosynthesis and metabolism

Reactions:
* Lactosylceramide => Globotriaosylceramide. UDP-D-galactose + Lactosylceramide <=> UDP + Globotriaosylceramide (R05960, EC 2.4.1.228). Catalysed by lactosylceramide 4-alpha-galactosyltransferase: 122405718.
* Globoside => Globotriaosylceramide. H2O + Globoside <=> N-Acetyl-D-galactosamine + Globotriaosylceramide (R05963, EC 3.2.1.52). Catalysed by hexosaminidase: Hexo2 (122414125), 122416105, Hexo1 (122417801).
* Galactosylgloboside => Globo-H. GDP-L-fucose + Galactosylgloboside <=> GDP + Globo-H (R05968, EC 2.4.1.69). Catalysed by galactoside 2-L-fucosyltransferase 1/2: 122407733.
* Forssman antigen => Globoside. H2O + Forssman antigen <=> N-Acetyl-D-galactosamine + Globoside (R05966, EC 3.2.1.49). Catalysed by alpha-N-acetylgalactosaminidase: 122408559.
* Globoside => IV4-alpha-Gal-Gb4Cer. UDP-D-galactose + Globoside <=> UDP + IV4-alpha-Gal-Gb4Cer (R11376, EC 2.4.1.228). Catalysed by lactosylceramide 4-alpha-galactosyltransferase: 122405718.
* NORint => NOR2 antigen. UDP-D-galactose + NORint <=> UDP + NOR2 antigen (R11377, EC 2.4.1.228). Catalysed by lactosylceramide 4-alpha-galactosyltransferase: 122405718.
